Folate biosynthesis in Hydrogenobaculum sp. 3684

Genome GCF_000213785.1 (Aquificota); 4 of 9 orthologous groups present.

- FolE, GTP cyclohydrolase I (COG0302; EC 3.5.4.16): HYD3684_RS00125 (WP_015418675.1, 182 aa)
- FolK, 7,8-dihydro-6-hydroxymethylpterin-pyrophosphokinase (COG0801; EC 2.7.6.3): HYD3684_RS02690 (WP_015419155.1, 161 aa)
- FolP, Dihydropteroate synthase (COG0294; EC 2.5.1.15): HYD3684_RS00025 (WP_015418659.1, 395 aa)
- FolC, Folylpolyglutamate synthase/Dihydrofolate synthase (COG0285; EC 6.3.2.12;EC 6.3.2.17): HYD3684_RS07950 (WP_015420141.1, 412 aa)
Not found in this genome: FolE2 (COG1469), NIF3 (COG0327), PhoA (COG1785), FolB (COG1539), FolA (COG0262)
